# Cc04_g05080 targets

Organism: Coffea canephora
Source: PlantRegMap
Method: promoter scan with the factor's binding motif, no further support

Genes with the motif in their promoter (525):
Cc00_g00180, Cc00_g00570, Cc00_g00600, Cc00_g00610, Cc00_g02520, Cc00_g02620, Cc00_g03300, Cc00_g03380, Cc00_g03930, Cc00_g04130, Cc00_g04320, Cc00_g05130, Cc00_g05250, Cc00_g05310, Cc00_g05760, Cc00_g07230, Cc00_g07420, Cc00_g09160, Cc00_g09390, Cc00_g09410, Cc00_g09440, Cc00_g09580, Cc00_g09820, Cc00_g10220, Cc00_g11620,
Cc00_g12120, Cc00_g12580, Cc00_g13330, Cc00_g13710, Cc00_g13930, Cc00_g14430, Cc00_g14980, Cc00_g15550, Cc00_g15890, Cc00_g15960, Cc00_g16010, Cc00_g16310, Cc00_g16450, Cc00_g17540, Cc00_g17670, Cc00_g17940, Cc00_g18980, Cc00_g19120, Cc00_g19400, Cc00_g20020, Cc00_g20190, Cc00_g20320, Cc00_g20640, Cc00_g20820, Cc00_g21370,
Cc00_g21480, Cc00_g21500, Cc00_g21950, Cc00_g22160, Cc00_g22400, Cc00_g22540, Cc00_g22560, Cc00_g22690, Cc00_g24040, Cc00_g24920, Cc00_g25630, Cc00_g26400, Cc00_g26850, Cc00_g27180, Cc00_g27330, Cc00_g27520, Cc00_g27670, Cc00_g27710, Cc00_g28060, Cc00_g28370, Cc00_g30360, Cc00_g30440, Cc00_g30700, Cc00_g31800, Cc00_g32270,
Cc00_g32710, Cc00_g32850, Cc00_g34100, Cc00_g34540, Cc00_g34570, Cc00_g35040, Cc00_g35180, Cc00_g35370, Cc01_g00290, Cc01_g00420, Cc01_g00440, Cc01_g00830, Cc01_g03470, Cc01_g03750, Cc01_g03760, Cc01_g04280, Cc01_g04720, Cc01_g05480, Cc01_g06280, Cc01_g07260, Cc01_g07270, Cc01_g07300, Cc01_g08540, Cc01_g08620, Cc01_g09610,
Cc01_g10400, Cc01_g10610, Cc01_g10790, Cc01_g11630, Cc01_g12030, Cc01_g12230, Cc01_g12410, Cc01_g12600, Cc01_g12700, Cc01_g12800, Cc01_g13200, Cc01_g13840, Cc01_g13900, Cc01_g14020, Cc01_g14930, Cc01_g15420, Cc01_g16130, Cc01_g16190, Cc01_g16580, Cc01_g16620, Cc01_g17130, Cc01_g17170, Cc01_g19650, Cc01_g21120, Cc02_g00250,
Cc02_g00920, Cc02_g01530, Cc02_g02280, Cc02_g02670, Cc02_g03520, Cc02_g03650, Cc02_g05080, Cc02_g05360, Cc02_g05430, Cc02_g06000, Cc02_g06680, Cc02_g07160, Cc02_g07930, Cc02_g08550, Cc02_g08580, Cc02_g08640, Cc02_g08820, Cc02_g09230, Cc02_g09360, Cc02_g09550, Cc02_g10540, Cc02_g10630, Cc02_g11440, Cc02_g12570, Cc02_g12980,
Cc02_g13210, Cc02_g13780, Cc02_g14090, Cc02_g14400, Cc02_g14720, Cc02_g14730, Cc02_g14740, Cc02_g15100, Cc02_g15270, Cc02_g15280, Cc02_g15310, Cc02_g15670, Cc02_g15780, Cc02_g16590, Cc02_g17810, Cc02_g18420, Cc02_g19010, Cc02_g19120, Cc02_g19130, Cc02_g20630, Cc02_g20660, Cc02_g21450, Cc02_g21930, Cc02_g22050, Cc02_g22260,
Cc02_g24120, Cc02_g24340, Cc02_g25190, Cc02_g25360, Cc02_g25610, Cc02_g26370, Cc02_g26980, Cc02_g27960, Cc02_g28160, Cc02_g28340, Cc02_g28380, Cc02_g28730, Cc02_g29590, Cc02_g30350, Cc02_g30670, Cc02_g31170, Cc02_g31770, Cc02_g31960, Cc02_g32710, Cc02_g33000, Cc02_g34140, Cc02_g34550, Cc02_g35030, Cc02_g35360, Cc02_g35460,
Cc02_g36520, Cc02_g36690, Cc02_g37430, Cc02_g37510, Cc03_g00240, Cc03_g00430, Cc03_g01280, Cc03_g01990, Cc03_g02260, Cc03_g02660, Cc03_g02970, Cc03_g03970, Cc03_g04250, Cc03_g04260, Cc03_g06220, Cc03_g06810, Cc03_g07240, Cc03_g07280, Cc03_g07640, Cc03_g09050, Cc03_g09850, Cc03_g10040, Cc03_g10750, Cc03_g11380, Cc03_g12610,
Cc03_g13050, Cc03_g13780, Cc03_g14960, Cc03_g15480, Cc03_g15500, Cc03_g16090, Cc03_g16150, Cc04_g00570, Cc04_g00640, Cc04_g00710, Cc04_g00720, Cc04_g01190, Cc04_g01200, Cc04_g01290, Cc04_g02000, Cc04_g02040, Cc04_g02320, Cc04_g02380, Cc04_g02650, Cc04_g04180, Cc04_g04270, Cc04_g04410, Cc04_g05010, Cc04_g05670, Cc04_g05720,
Cc04_g05920, Cc04_g06060, Cc04_g06160, Cc04_g06410, Cc04_g06490, Cc04_g06620, Cc04_g08850, Cc04_g08940, Cc04_g09050, Cc04_g09400, Cc04_g10560, Cc04_g10720, Cc04_g11360, Cc04_g11370, Cc04_g11550, Cc04_g11770, Cc04_g12180, Cc04_g13150, Cc04_g13230, Cc04_g13650, Cc04_g13760, Cc04_g13790, Cc04_g14290, Cc04_g15080, Cc04_g15650,
Cc04_g15840, Cc05_g00380, Cc05_g01070, Cc05_g01160, Cc05_g02040, Cc05_g02570, Cc05_g02730, Cc05_g03300, Cc05_g03330, Cc05_g03790, Cc05_g04010, Cc05_g04520, Cc05_g04880, Cc05_g06010, Cc05_g07310, Cc05_g07320, Cc05_g07660, Cc05_g08260, Cc05_g08570, Cc05_g09200, Cc05_g10340, Cc05_g10530, Cc05_g11290, Cc05_g12920, Cc05_g13350,
Cc05_g13410, Cc05_g13530, Cc05_g15050, Cc05_g15190, Cc05_g15820, Cc05_g16340, Cc06_g00350, Cc06_g01710, Cc06_g02520, Cc06_g03210, Cc06_g04600, Cc06_g04680, Cc06_g05300, Cc06_g06290, Cc06_g06680, Cc06_g06720, Cc06_g06760, Cc06_g07460, Cc06_g07550, Cc06_g07720, Cc06_g07730, Cc06_g08690, Cc06_g10370, Cc06_g10530, Cc06_g10780,
Cc06_g11640, Cc06_g11730, Cc06_g11750, Cc06_g12290, Cc06_g14460, Cc06_g15410, Cc06_g15800, Cc06_g16370, Cc06_g16450, Cc06_g16670, Cc06_g17230, Cc06_g18030, Cc06_g18210, Cc06_g19480, Cc06_g19560, Cc06_g20190, Cc06_g20740, Cc06_g22120, Cc06_g22790, Cc06_g23400, Cc06_g23520, Cc07_g00440, Cc07_g00530, Cc07_g00800, Cc07_g00850,
Cc07_g01390, Cc07_g01870, Cc07_g02280, Cc07_g02890, Cc07_g03000, Cc07_g03530, Cc07_g04000, Cc07_g04890, Cc07_g04940, Cc07_g04970, Cc07_g05730, Cc07_g05840, Cc07_g07140, Cc07_g07570, Cc07_g07720, Cc07_g07860, Cc07_g08040, Cc07_g08360, Cc07_g09030, Cc07_g09880, Cc07_g09930, Cc07_g10050, Cc07_g10320, Cc07_g11090, Cc07_g11130,
Cc07_g11750, Cc07_g13980, Cc07_g15020, Cc07_g15850, Cc07_g16510, Cc07_g16640, Cc07_g17430, Cc07_g17450, Cc07_g17570, Cc07_g18190, Cc07_g18520, Cc07_g19230, Cc07_g19890, Cc07_g19920, Cc07_g20610, Cc07_g20890, Cc07_g21410, Cc08_g00810, Cc08_g01200, Cc08_g01210, Cc08_g01500, Cc08_g02150, Cc08_g02850, Cc08_g03120, Cc08_g03990,
Cc08_g04430, Cc08_g05890, Cc08_g06990, Cc08_g07200, Cc08_g08220, Cc08_g08570, Cc08_g08580, Cc08_g08810, Cc08_g08880, Cc08_g09000, Cc08_g09030, Cc08_g09380, Cc08_g10700, Cc08_g10770, Cc08_g10910, Cc08_g11060, Cc08_g11110, Cc08_g11210, Cc08_g11410, Cc08_g11610, Cc08_g11700, Cc08_g12470, Cc08_g12640, Cc08_g12890, Cc08_g13200,
Cc08_g13320, Cc08_g13760, Cc08_g15270, Cc08_g15430, Cc08_g15550, Cc08_g15780, Cc09_g00270, Cc09_g00420, Cc09_g00550, Cc09_g01100, Cc09_g01430, Cc09_g01720, Cc09_g02110, Cc09_g02360, Cc09_g03180, Cc09_g04090, Cc09_g05410, Cc09_g05640, Cc09_g05660, Cc09_g05720, Cc09_g05740, Cc09_g05870, Cc09_g05910, Cc09_g05960, Cc09_g06180,
Cc09_g06820, Cc09_g06970, Cc09_g07110, Cc09_g08540, Cc09_g09220, Cc09_g09520, Cc09_g09620, Cc09_g09830, Cc09_g10760, Cc10_g00110, Cc10_g00560, Cc10_g01440, Cc10_g03570, Cc10_g03580, Cc10_g04450, Cc10_g04810, Cc10_g05630, Cc10_g06980, Cc10_g07140, Cc10_g07440, Cc10_g07710, Cc10_g07920, Cc10_g07950, Cc10_g08770, Cc10_g08800,
Cc10_g09980, Cc10_g10380, Cc10_g10610, Cc10_g10800, Cc10_g11470, Cc10_g11610, Cc10_g12360, Cc10_g13850, Cc10_g15750, Cc10_g15910, Cc11_g00020, Cc11_g00160, Cc11_g00470, Cc11_g00480, Cc11_g00700, Cc11_g00970, Cc11_g01310, Cc11_g02270, Cc11_g02310, Cc11_g02670, Cc11_g02970, Cc11_g03080, Cc11_g03450, Cc11_g03580, Cc11_g04110,
Cc11_g05210, Cc11_g05240, Cc11_g05410, Cc11_g05510, Cc11_g06080, Cc11_g06330, Cc11_g06650, Cc11_g06910, Cc11_g07490, Cc11_g07510, Cc11_g09090, Cc11_g09180, Cc11_g09560, Cc11_g10760, Cc11_g12730, Cc11_g12800, Cc11_g12880, Cc11_g12940, Cc11_g13090, Cc11_g13300, Cc11_g14350, Cc11_g15560, Cc11_g16320, Cc11_g16780, Cc11_g17100
